Homologous recombination - Streptococcus oriscaviae
KEGG pathway sos03440
Organism: Streptococcus oriscaviae (Prokaryotes > Bacteria > Bacilli > Streptococcus)
Projected from a reference pathway through KEGG orthologs, so not all of it need apply to this organism.
Class: Genetic Information Processing > Replication and repair

[Genes]
recJ (INT76_00270): single-stranded-DNA-specific exonuclease RecJ [K07462; EC 3.1.-.-]
INT76_06150: single-stranded DNA-binding protein [K03111]
INT76_08410: single-stranded DNA-binding protein [K03111]
recF (INT76_07290): DNA replication/repair protein RecF [K03629]
recO (INT76_07030): DNA repair protein RecO [K03584]
recR (INT76_10575): recombination protein RecR [K06187]
recA (INT76_06935): recombinase RecA [K03553]
polA (INT76_10415): DNA polymerase I [K02335; EC 2.7.7.7]
ruvA (INT76_06960): Holliday junction branch migration protein RuvA [K03550]
ruvB (INT76_06550): Holliday junction branch migration DNA helicase RuvB [K03551; EC 5.6.2.4]
recG (INT76_05695): ATP-dependent DNA helicase RecG [K03655; EC 5.6.2.4]
INT76_08640: ATP-dependent RecD-like DNA helicase [K03581; EC 3.1.11.5]
INT76_00845: DNA polymerase III subunit alpha [K02337; EC 2.7.7.7]
INT76_08280: PolC-type DNA polymerase III [K03763; EC 2.7.7.7]
dnaN (INT76_07220): DNA polymerase III subunit beta [K02338; EC 2.7.7.7]
dnaX (INT76_03490): DNA polymerase III subunit gamma/tau [K02343; EC 2.7.7.7]
INT76_03180: DNA polymerase III subunit delta [K02340; EC 2.7.7.7]
INT76_02960: DNA polymerase III subunit delta' [K02341; EC 2.7.7.7]
INT76_04415: primosomal protein N' [K04066; EC 5.6.2.4]
